Protein modification > methylation > type-I arginine N-methyltransferase (PRMT10)
Arabidopsis thaliana, MapMan bin assignment (PLAZA 5.0)

Identifier: 18.10.2
Parent bin: Protein modification > methylation

Genes assigned to this bin (1):
- PRMT10 (protein arginine methyltransferase 10)
